Organism: Flavobacterium crassostreae. Proteins placed by automatic annotation (unreviewed entries).

Sub-pathway: 7,8-diaminononanoate from 8-amino-7-oxononanoate (SAM route)
Step 1 of 1: adenosylmethionine--8-amino-7-oxononanoate transaminase (EC 2.6.1.62). Genes: bioA (LPBF_08140, A0A1B9E099)
  (8S)-8-amino-7-oxononanoate + S-adenosyl-L-methionine = S-adenosyl-4-methylsulfanyl-2-oxobutanoate + (7R,8S)-7,8-diammoniononanoate [RHEA:16861]

Sub-pathway: biotin from 7,8-diaminononanoate
Step 1 of 2: dethiobiotin synthase (EC 6.3.3.3). Genes: bioD (LPBF_08145, A0A1B9E079)
  (7R,8S)-7,8-diammoniononanoate + CO2 + ATP = (4R,5S)-dethiobiotin + ADP + phosphate + 3 H(+) [RHEA:15805]
  (7R,8S)-8-amino-7-(carboxyamino)nonanoate + ATP = (4R,5S)-dethiobiotin + ADP + phosphate + H(+) [RHEA:63684]
Step 2 of 2: biotin synthase (EC 2.8.1.6). Genes: bioB (LPBF_08115, A0A1B9E090)
  (4R,5S)-dethiobiotin + (sulfur carrier)-SH + 2 reduced [2Fe-2S]-[ferredoxin] + 2 S-adenosyl-L-methionine = (sulfur carrier)-H + biotin + 2 5'-deoxyadenosine + 2 L-methionine + 2 oxidized [2Fe-2S]-[ferredoxin] [RHEA:22060]

Pathway: biotin biosynthesis (cofactor biosynthesis) in Flavobacterium crassostreae.
